Inositol phosphate metabolism - Pseudodesulfovibrio thermohalotolerans
KEGG pathway pthe00562
Organism: Pseudodesulfovibrio thermohalotolerans (Prokaryotes > Bacteria > Thermodesulfobacteriota > Pseudodesulfovibrio)
The steps and any description are KEGG's general ones. This genome's genes are matched to them by orthology.
Only part of this genome's gene assignments is listed here.
Class: Metabolism > Carbohydrate metabolism

[Reactions]
* 1D-myo-Inositol 3-phosphate => myo-Inositol. 1D-myo-Inositol 3-phosphate + H2O <=> myo-Inositol + Orthophosphate (R01187, EC 3.1.3.25). Catalysed by myo-inositol-1(or 4)-monophosphatase: LF599_09380.
* Inositol 1-phosphate => myo-Inositol. Inositol 1-phosphate + H2O <=> myo-Inositol + Orthophosphate (R01185, EC 3.1.3.25). Catalysed by myo-inositol-1(or 4)-monophosphatase: LF599_09380.
* Glycerone phosphate => D-Glyceraldehyde 3-phosphate. D-Glyceraldehyde 3-phosphate <=> Glycerone phosphate (R01015, EC 5.3.1.1). Catalysed by triosephosphate isomerase (TIM): tpiA (LF599_09400).
* myo-Inositol 4-phosphate => myo-Inositol. myo-Inositol 4-phosphate + H2O <=> myo-Inositol + Orthophosphate (R01186, EC 3.1.3.25). Catalysed by myo-inositol-1(or 4)-monophosphatase: LF599_09380.
